One subsystem of Path2Models BMID000000142656, a genome-scale metabolic model of Advenella kashmirensis (strain DSM 17095 / LMG 22695 / WT001): 7 reactions and 8 genes.
The model assigns no subsystems; reactions are grouped by the KEGG pathway of their KEGG reaction, so a group may be only a fragment of its pathway. Arrows are two-way because the pipeline did not curate directions.

1. 5,6-Dihydrouracil amidohydrolase, EC 3.5.2.2
   H2O + 5,6-dihydrouracil ⇌ H(+) + N-carbamoyl-beta-alaninate  (intracellular)
   Genes: TKWG_22120

2. 3-Hydroxypropionyl-CoA hydro-lyase, EC 4.2.1.116, 4.2.1.17
   H2O + acryloyl-CoA(4-) ⇌ 3-hydroxypropanoyl-CoA(4-)  (intracellular)
   Genes: TKWG_01905 or TKWG_04795 or TKWG_10020

3. (R)-Pantoate:beta-alanine ligase (AMP-forming), EC 6.3.2.1
   H(+) + diphosphate(3-) + AMP + (R)-pantothenate ⇌ beta-alanine zwitterion + ATP + (R)-pantoate  (intracellular)
   Genes: TKWG_05880

4. L-Alanine:3-oxopropanoate aminotransferase, EC 2.6.1.18
   3-oxopropanoate + L-alanine zwitterion ⇌ beta-alanine zwitterion + pyruvate  (intracellular)
   Genes: TKWG_14370

5. beta-alanine:2-oxoglutarate aminotransferase, EC 2.6.1.19, 2.6.1.55
   3-oxopropanoate + L-glutamate ⇌ beta-alanine zwitterion + 2-oxoglutarate  (intracellular)
   Genes: TKWG_14370

6. 3-Oxopropanoate:NAD+ oxidoreductase (decarboxylating, CoA-acetylating), EC 1.2.1.-, 1.2.1.18, 1.2.1.27
   CoA + 3-oxopropanoate + NAD(+) ⇌ NADH(2-) + CO(2) + acetyl-CoA(4-)  (intracellular)
   Genes: TKWG_07480 or TKWG_23095

7. 3-Oxopropanoate:NADP+ oxidoreductase (decarboxylating, CoA-acetylating), EC 1.2.1.-, 1.2.1.18
   CO(2) + acetyl-CoA(4-) + NADPH ⇌ CoA + 3-oxopropanoate + NADP(+)  (intracellular)
   Genes: TKWG_07480 or TKWG_23095

Subsystem: beta-Alanine metabolism